Oxidative phosphorylation in Trachymyrmex cornetzi

Class: Energy metabolism. Proteins placed by automatic annotation (unreviewed entries).

Member: cytochrome-c oxidase (EC 7.1.1.9). Genes: ALC57_18042 (A0A151ISM9), ALC57_14515 (A0A151IYC7), ALC57_11446 (A0A151J300), ALC57_06944 (A0A151J8K3)
  4 Fe(II)-[cytochrome c] + O2 + 8 H(+)(in) = 4 Fe(III)-[cytochrome c] + 2 H2O + 4 H(+)(out) [RHEA:11436]
Other members. Genes: ALC57_16157 (A0A151IVI5), ALC57_11383 (A0A151J2S5), ALC57_00565 (A0A151JRH0), ALC57_01645 (A0A195ELA1)
